Organism: Pseudolactococcus hodotermopsidis. Proteins placed by automatic annotation (unreviewed entries).

Sub-pathway: XMP from IMP
Step 1 of 1: IMP dehydrogenase (EC 1.1.1.205). Genes: guaB (Hs30E_11910, A0A6A0BB44)
  IMP + NAD(+) + H2O = XMP + NADH + H(+) [RHEA:11708]

Pathway: XMP biosynthesis via de novo pathway (purine metabolism) in Pseudolactococcus hodotermopsidis.
